Hydrogen sulfide biosynthesis in Paenibacillus oralis

Class: Sulfur metabolism. Proteins placed by automatic annotation (unreviewed entries).

Sub-pathway: sulfite from sulfate
Step 1 of 3: sulfate adenylyltransferase (EC 2.7.7.4). Genes: sat (EHV15_03460, A0A3P3TVF3)
  sulfate + ATP + H(+) = adenosine 5'-phosphosulfate + diphosphate [RHEA:18133]
